Tricarboxylic acid cycle in Maritimibacter alkaliphilus HTCC2654

Class: Carbohydrate metabolism. Proteins placed by automatic annotation (unreviewed entries).

Sub-pathway: isocitrate from oxaloacetate
Step 1 of 2: citrate synthase (unknown stereospecificity) (EC 2.3.3.16); citrate (Si)-synthase (EC 2.3.3.1). Genes: RB2654_04751 (A3VKI5)
  oxaloacetate + acetyl-CoA + H2O = citrate + CoA + H(+) [RHEA:16845]
Step 2 of 2: aconitate hydratase (EC 4.2.1.3); 2-methylisocitrate dehydratase (EC 4.2.1.99). Genes: RB2654_05160 (A3VKZ6)
  citrate = D-threo-isocitrate [RHEA:10336]
  (2S,3R)-3-hydroxybutane-1,2,3-tricarboxylate = 2-methyl-cis-aconitate + H2O [RHEA:17941]

Sub-pathway: succinate from succinyl-CoA (ligase route)
Step 1 of 1: succinate--CoA ligase (ADP-forming) (EC 6.2.1.5); succinate--CoA ligase (GDP-forming) (EC 6.2.1.4). Genes: sucD (RB2654_17346, A3VBX4)
  succinate + ATP + CoA = succinyl-CoA + ADP + phosphate [RHEA:17661]
  GTP + succinate + CoA = succinyl-CoA + GDP + phosphate [RHEA:22120]
Step 1 of 1: succinate--CoA ligase (ADP-forming) (EC 6.2.1.5); succinate--CoA ligase (GDP-forming) (EC 6.2.1.4); malate--CoA ligase (EC 6.2.1.9). Genes: sucC (RB2654_17336, A3VBX2)
  succinate + ATP + CoA = succinyl-CoA + ADP + phosphate [RHEA:17661]
  GTP + succinate + CoA = succinyl-CoA + GDP + phosphate [RHEA:22120]
  (S)-malate + ATP + CoA = (S)-malyl-CoA + ADP + phosphate [RHEA:26193]

Sub-pathway: fumarate from succinate (eukaryal route)
Step 1 of 1: succinate dehydrogenase (EC 1.3.5.1). Genes: RB2654_17246 (A3VBV4), RB2654_17251 (A3VBV5)
  a quinone + succinate = fumarate + a quinol [RHEA:40523]

Sub-pathway: (S)-malate from fumarate
Step 1 of 1: fumarate hydratase (EC 4.2.1.2). Genes: fumC (RB2654_02589, A3VDH6)
  (S)-malate = fumarate + H2O [RHEA:12460]

Not placed at a step:
Other members. Genes: RB2654_17256 (A3VBV6)
